Organism: Zoysia pacifica
Source: PlantRegMap (part 1 of 19)

Genes with the motif in their promoter (15909):
Zpz_sc01019.1.g00180.1.am.mk, Zpz_sc00800.1.g00250.1.sm.mkhc, Zpz_sc03893.1.g00030.1.am.mk, Zpz_sc00108.1.g00430.1.sm.mkhc, Zpz_sc00174.1.g00210.1.sm.mk, Zpz_sc00816.1.g00140.1.sm.mk, Zpz_sc00652.1.g00270.1.am.mk, Zpz_sc01619.1.g00050.1.am.mk, Zpz_sc01254.1.g00070.1.sm.mkhc, Zpz_sc01083.1.g00200.1.sm.mkhc, Zpz_sc05518.1.g00010.1.am.mk, Zpz_sc00153.1.g00150.1.am.mk, Zpz_sc01771.1.g00050.1.sm.mkhc, Zpz_sc03278.1.g00090.1.sm.mkhc, Zpz_sc01613.1.g00010.1.am.mk, Zpz_sc01539.1.g00050.1.es.mkhc, Zpz_sc02524.1.g00120.1.sm.mkhc, Zpz_sc00016.1.g00730.1.sm.mkhc, Zpz_sc02494.1.g00030.1.am.mk, Zpz_sc00396.1.g00030.1.am.mk, Zpz_sc03840.1.g00050.1.am.mk, Zpz_sc01387.1.g00010.1.am.mk, Zpz_sc00470.1.g00170.1.am.mk, Zpz_sc05588.1.g00010.1.am.mk, Zpz_sc00001.1.g03170.1.am.mk,
Zpz_sc02458.1.g00070.1.sm.mk, Zpz_sc02375.1.g00040.1.sm.mkhc, Zpz_sc00945.1.g00050.1.sm.mk, Zpz_sc00262.1.g00010.1.am.mk, Zpz_sc03856.1.g00020.1.am.mk, Zpz_sc00277.1.g00300.1.am.mk, Zpz_sc00559.1.g00080.1.am.mk, Zpz_sc05115.1.g00010.1.sm.mk, Zpz_sc02698.1.g00050.1.sm.mkhc, Zpz_sc00273.1.g00120.1.sm.mk, Zpz_sc02936.1.g00030.1.am.mk, Zpz_sc00088.1.g00730.1.am.mk, Zpz_sc00769.1.g00060.1.am.mk, Zpz_sc01736.1.g00120.1.am.mk, Zpz_sc00025.1.g00070.1.es.mkhc, Zpz_sc00140.1.g00500.1.am.mk, Zpz_sc01230.1.g00190.1.sm.mkhc, Zpz_sc01180.1.g00020.1.sm.mk, Zpz_sc00002.1.g00980.1.sm.mk, Zpz_sc00475.1.g00270.1.sm.mkhc, Zpz_sc00733.1.g00160.1.am.mk, Zpz_sc01070.1.g00070.1.am.mkhc, Zpz_sc00012.1.g00290.1.am.mk, Zpz_sc00026.1.g00270.1.sm.mk, Zpz_sc01548.1.g00110.1.am.mk,
Zpz_sc04059.1.g00070.1.sm.mk, Zpz_sc02282.1.g00040.1.am.mk, Zpz_sc00621.1.g00280.1.am.mkhc, Zpz_sc00645.1.g00270.1.sm.mk, Zpz_sc01117.1.g00050.1.sm.mk, Zpz_sc01325.1.g00060.1.am.mk, Zpz_sc00365.1.g00410.1.sm.mk, Zpz_sc00165.1.g00510.1.sm.mkhc, Zpz_sc03307.1.g00100.1.sm.mkhc, Zpz_sc02285.1.g00170.1.am.mk, Zpz_sc01917.1.g00020.1.sm.mkhc, Zpz_sc01051.1.g00080.1.am.mk, Zpz_sc02151.1.g00030.1.sm.mkhc, Zpz_sc01319.1.g00070.1.am.mk, Zpz_sc04188.1.g00040.1.sm.mkhc, Zpz_sc02460.1.g00030.1.sm.mkhc, Zpz_sc00517.1.g00150.1.am.mk, Zpz_sc00727.1.g00040.1.am.mk, Zpz_sc00029.1.g00310.1.es.mkhc, Zpz_sc08382.1.g00010.1.am.mk, Zpz_sc04033.1.g00040.1.am.mk, Zpz_sc00132.1.g00610.1.sm.mk, Zpz_sc00435.1.g00150.1.am.mkhc, Zpz_sc00351.1.g00050.1.sm.mk, Zpz_sc01081.1.g00140.1.am.mkhc,
Zpz_sc01533.1.g00070.1.am.mk, Zpz_sc02792.1.g00060.1.sm.mkhc, Zpz_sc00496.1.g00190.1.am.mk, Zpz_sc00934.1.g00100.1.am.mk, Zpz_sc00799.1.g00100.1.am.mk, Zpz_sc02400.1.g00030.1.sm.mk, Zpz_sc03774.1.g00010.1.am.mk, Zpz_sc01615.1.g00010.1.sm.mkhc, Zpz_sc05523.1.g00010.1.am.mk, Zpz_sc02920.1.g00050.1.am.mk, Zpz_sc04515.1.g00060.1.sm.mk, Zpz_sc00888.1.g00040.1.am.mk, Zpz_sc02231.1.g00150.1.am.mk, Zpz_sc01859.1.g00120.1.am.mkhc, Zpz_sc02410.1.g00060.1.am.mk, Zpz_sc00154.1.g00140.1.am.mk, Zpz_sc01476.1.g00010.1.sm.mkhc, Zpz_sc02561.1.g00010.1.am.mk, Zpz_sc00409.1.g00130.1.sm.mk, Zpz_sc00125.1.g00280.1.am.mkhc, Zpz_sc04938.1.g00020.1.am.mk, Zpz_sc02804.1.g00060.1.am.mk, Zpz_sc00314.1.g00240.1.am.mk, Zpz_sc06314.1.g00010.1.am.mk, Zpz_sc02579.1.g00030.1.sm.mk,
Zpz_sc02535.1.g00020.1.am.mk, Zpz_sc00680.1.g00140.1.am.mk, Zpz_sc02241.1.g00050.1.sm.mkhc, Zpz_sc00039.1.g00620.1.sm.mkhc, Zpz_sc02512.1.g00090.1.am.mkhc, Zpz_sc02114.1.g00050.1.am.mk, Zpz_sc03487.1.g00010.1.sm.mk, Zpz_sc00628.1.g00330.1.sm.mk, Zpz_sc03786.1.g00060.1.am.mk, Zpz_sc00109.1.g00110.1.am.mk, Zpz_sc01827.1.g00100.1.am.mk, Zpz_sc03859.1.g00010.1.am.mk, Zpz_sc00366.1.g00120.1.am.mkhc, Zpz_sc02118.1.g00110.1.sm.mk, Zpz_sc00077.1.g00400.1.sm.mkhc, Zpz_sc00171.1.g00320.1.sm.mkhc, Zpz_sc00114.1.g00210.1.am.mkhc, Zpz_sc01218.1.g00210.1.am.mk, Zpz_sc00115.1.g00060.1.am.mkhc, Zpz_sc02620.1.g00100.1.sm.mk, Zpz_sc00403.1.g00290.1.am.mk, Zpz_sc00258.1.g00080.1.sm.mk, Zpz_sc00761.1.g00240.1.sm.mk, Zpz_sc00379.1.g00290.1.am.mk, Zpz_sc02609.1.g00060.1.sm.mkhc,
Zpz_sc00283.1.g00280.1.am.mk, Zpz_sc03199.1.g00090.1.sm.mk, Zpz_sc01146.1.g00100.1.am.mk, Zpz_sc02986.1.g00100.1.am.mk, Zpz_sc00897.1.g00220.1.sm.mk, Zpz_sc01330.1.g00150.1.am.mk, Zpz_sc00001.1.g01040.1.am.mkhc, Zpz_sc00033.1.g00960.1.sm.mk, Zpz_sc00590.1.g00140.1.sm.mkhc, Zpz_sc03354.1.g00030.1.am.mk, Zpz_sc01132.1.g00230.1.am.mk, Zpz_sc02860.1.g00080.1.am.mk, Zpz_sc01655.1.g00010.1.sm.mk, Zpz_sc00020.1.g00150.1.am.mk, Zpz_sc00368.1.g00220.1.am.mk, Zpz_sc05269.1.g00010.1.am.mk, Zpz_sc01580.1.g00040.1.sm.mk, Zpz_sc00658.1.g00010.1.am.mkhc, Zpz_sc00435.1.g00320.1.am.mk, Zpz_sc04423.1.g00010.1.am.mk, Zpz_sc04464.1.g00020.1.am.mk, Zpz_sc00023.1.g00040.1.am.mk, Zpz_sc00001.1.g02890.1.sm.mk, Zpz_sc01908.1.g00060.1.am.mk, Zpz_sc02843.1.g00060.1.am.mk,
Zpz_sc00702.1.g00130.1.sm.mkhc, Zpz_sc07603.1.g00010.1.am.mkhc, Zpz_sc02211.1.g00100.1.am.mk, Zpz_sc01752.1.g00060.1.am.mk, Zpz_sc00404.1.g00170.1.es.mkhc, Zpz_sc02106.1.g00030.1.am.mk, Zpz_sc01098.1.g00140.1.am.mk, Zpz_sc00050.1.g00940.1.am.mk, Zpz_sc00564.1.g00150.1.am.mkhc, Zpz_sc02948.1.g00030.1.am.mkhc, Zpz_sc00144.1.g00020.1.am.mk, Zpz_sc03229.1.g00010.1.am.mk, Zpz_sc02082.1.g00040.1.sm.mk, Zpz_sc02195.1.g00080.1.sm.mkhc, Zpz_sc00006.1.g00610.1.am.mk, Zpz_sc03612.1.g00050.1.sm.mk, Zpz_sc00202.1.g00130.1.am.mk, Zpz_sc00346.1.g00240.1.am.mk, Zpz_sc00497.1.g00190.1.am.mk, Zpz_sc04906.1.g00030.1.am.mk, Zpz_sc00359.1.g00020.1.am.mk, Zpz_sc00042.1.g00350.1.am.mk, Zpz_sc00022.1.g00640.1.sm.mk, Zpz_sc00223.1.g00430.1.am.mk, Zpz_sc01592.1.g00100.1.am.mk,
Zpz_sc04144.1.g00030.1.sm.mk, Zpz_sc02127.1.g00080.1.am.mkhc, Zpz_sc00933.1.g00100.1.am.mk, Zpz_sc01700.1.g00040.1.am.mk, Zpz_sc04475.1.g00070.1.am.mk, Zpz_sc03006.1.g00020.1.es.mkhc, Zpz_sc00501.1.g00240.1.sm.mk, Zpz_sc01429.1.g00170.1.am.mk, Zpz_sc05705.1.g00010.1.sm.mkhc, Zpz_sc00341.1.g00290.1.sm.mkhc, Zpz_sc00014.1.g00010.1.sm.mk, Zpz_sc02379.1.g00010.1.sm.mkhc, Zpz_sc01018.1.g00020.1.am.mkhc, Zpz_sc02133.1.g00090.1.sm.mkhc, Zpz_sc02003.1.g00160.1.sm.mk, Zpz_sc00020.1.g00990.1.am.mk, Zpz_sc00063.1.g00210.1.am.mk, Zpz_sc00838.1.g00090.1.sm.mk, Zpz_sc00346.1.g00070.1.sm.mk, Zpz_sc00056.1.g00150.1.am.mk, Zpz_sc00058.1.g00790.1.sm.mkhc, Zpz_sc02713.1.g00090.1.am.mk, Zpz_sc00495.1.g00100.1.am.mk, Zpz_sc00928.1.g00130.1.sm.mk, Zpz_sc04737.1.g00050.1.am.mk,
Zpz_sc00566.1.g00080.1.am.mk, Zpz_sc04310.1.g00040.1.am.mk, Zpz_sc00134.1.g00630.1.am.mk, Zpz_sc00901.1.g00050.1.sm.mkhc, Zpz_sc02045.1.g00020.1.am.mk, Zpz_sc00104.1.g00590.1.sm.mkhc, Zpz_sc01587.1.g00020.1.am.mk, Zpz_sc00101.1.g00140.1.am.mk, Zpz_sc00604.1.g00110.1.am.mk, Zpz_sc00013.1.g00710.1.sm.mkhc, Zpz_sc01696.1.g00190.1.am.mk, Zpz_sc00889.1.g00080.1.am.mkhc, Zpz_sc00048.1.g00330.1.sm.mkhc, Zpz_sc03498.1.g00030.1.am.mk, Zpz_sc05785.1.g00010.1.am.mk, Zpz_sc00945.1.g00120.1.sm.mkhc, Zpz_sc00373.1.g00350.1.sm.mkhc, Zpz_sc02606.1.g00050.1.am.mk, Zpz_sc00438.1.g00320.1.sm.mk, Zpz_sc01822.1.g00040.1.am.mk, Zpz_sc01299.1.g00160.1.am.mk, Zpz_sc02967.1.g00040.1.sm.mk, Zpz_sc04014.1.g00010.1.am.mk, Zpz_sc00697.1.g00110.1.am.mk, Zpz_sc01689.1.g00160.1.sm.mkhc,
Zpz_sc00218.1.g00010.1.sm.mk, Zpz_sc05304.1.g00020.1.am.mk, Zpz_sc02351.1.g00060.1.sm.mkhc, Zpz_sc01492.1.g00020.1.am.mk, Zpz_sc03132.1.g00020.1.sm.mkhc, Zpz_sc00533.1.g00140.1.sm.mkhc, Zpz_sc01081.1.g00020.1.am.mkhc, Zpz_sc00020.1.g00190.1.am.mk, Zpz_sc00766.1.g00130.1.am.mk, Zpz_sc01146.1.g00050.1.am.mk, Zpz_sc00020.1.g00720.1.sm.mkhc, Zpz_sc03239.1.g00060.1.sm.mk, Zpz_sc01266.1.g00120.1.sm.mk, Zpz_sc02431.1.g00020.1.am.mk, Zpz_sc00019.1.g00080.1.sm.mkhc, Zpz_sc04062.1.g00040.1.am.mk, Zpz_sc02204.1.g00090.1.sm.mkhc, Zpz_sc01236.1.g00070.1.am.mkhc, Zpz_sc02089.1.g00110.1.am.mk, Zpz_sc01189.1.g00040.1.sm.mkhc, Zpz_sc00194.1.g00380.1.am.mk, Zpz_sc01850.1.g00070.1.am.mk, Zpz_sc00046.1.g00420.1.sm.mkhc, Zpz_sc01646.1.g00110.1.sm.mk, Zpz_sc00465.1.g00040.1.sm.mkhc,
Zpz_sc00444.1.g00150.1.am.mk, Zpz_sc01922.1.g00060.1.am.mk, Zpz_sc01594.1.g00040.1.es.mkhc, Zpz_sc00609.1.g00110.1.am.mkhc, Zpz_sc01576.1.g00190.1.am.mk, Zpz_sc00459.1.g00200.1.am.mk, Zpz_sc01247.1.g00010.1.am.mk, Zpz_sc06513.1.g00010.1.sm.mk, Zpz_sc06445.1.g00010.1.am.mk, Zpz_sc00617.1.g00070.1.es.mkhc, Zpz_sc01474.1.g00070.1.am.mk, Zpz_sc00757.1.g00030.1.sm.mk, Zpz_sc00129.1.g00050.1.am.mk, Zpz_sc00525.1.g00020.1.sm.mkhc, Zpz_sc01748.1.g00200.1.am.mk, Zpz_sc00536.1.g00060.1.sm.mkhc, Zpz_sc04686.1.g00030.1.es.mkhc, Zpz_sc00032.1.g00390.1.es.mkhc, Zpz_sc01172.1.g00180.1.am.mk, Zpz_sc00167.1.g00110.1.am.mkhc, Zpz_sc00463.1.g00130.1.am.mk, Zpz_sc02819.1.g00020.1.am.mk, Zpz_sc01609.1.g00130.1.sm.mkhc, Zpz_sc01073.1.g00090.1.sm.mkhc, Zpz_sc00935.1.g00090.1.am.mkhc,
Zpz_sc05753.1.g00010.1.am.mk, Zpz_sc00292.1.g00190.1.sm.mkhc, Zpz_sc00350.1.g00320.1.am.mk, Zpz_sc00022.1.g00690.1.am.mk, Zpz_sc01244.1.g00010.1.sm.mkhc, Zpz_sc04710.1.g00010.1.am.mk, Zpz_sc03529.1.g00010.1.am.mk, Zpz_sc02420.1.g00020.1.sm.mk, Zpz_sc00017.1.g00730.1.sm.mk, Zpz_sc03103.1.g00090.1.sm.mk, Zpz_sc01101.1.g00160.1.am.mk, Zpz_sc02093.1.g00100.1.am.mk, Zpz_sc07957.1.g00010.1.am.mk, Zpz_sc00456.1.g00010.1.sm.mk, Zpz_sc02489.1.g00050.1.am.mk, Zpz_sc00723.1.g00040.1.sm.mk, Zpz_sc01516.1.g00170.1.sm.mk, Zpz_sc01579.1.g00180.1.am.mk, Zpz_sc00005.1.g00030.1.sm.mkhc, Zpz_sc00198.1.g00170.1.am.mk, Zpz_sc02182.1.g00010.1.sm.mkhc, Zpz_sc00538.1.g00110.1.sm.mk, Zpz_sc02741.1.g00040.1.sm.mkhc, Zpz_sc00831.1.g00160.1.sm.mkhc, Zpz_sc00543.1.g00120.1.am.mk,
Zpz_sc00897.1.g00140.1.sm.mkhc, Zpz_sc00001.1.g03050.1.am.mk, Zpz_sc00185.1.g00130.1.am.mk, Zpz_sc00018.1.g00830.1.am.mk, Zpz_sc00452.1.g00160.1.sm.mk, Zpz_sc00483.1.g00090.1.am.mk, Zpz_sc00285.1.g00030.1.am.mk, Zpz_sc01738.1.g00050.1.sm.mkhc, Zpz_sc00919.1.g00200.1.am.mkhc, Zpz_sc00966.1.g00120.1.am.mk, Zpz_sc01089.1.g00100.1.am.mk, Zpz_sc01702.1.g00110.1.am.mk, Zpz_sc00336.1.g00410.1.am.mk, Zpz_sc00586.1.g00270.1.am.mkhc, Zpz_sc00073.1.g00330.1.am.mk, Zpz_sc02682.1.g00030.1.sm.mk, Zpz_sc00244.1.g00290.1.am.mk, Zpz_sc04989.1.g00020.1.am.mkhc, Zpz_sc01842.1.g00010.1.sm.mkhc, Zpz_sc03451.1.g00030.1.sm.mkhc, Zpz_sc01218.1.g00050.1.sm.mk, Zpz_sc00057.1.g00570.1.sm.mk, Zpz_sc00418.1.g00240.1.am.mkhc, Zpz_sc00131.1.g00120.1.am.mk, Zpz_sc00297.1.g00110.1.am.mk,
Zpz_sc00822.1.g00080.1.am.mkhc, Zpz_sc01025.1.g00170.1.sm.mk, Zpz_sc00011.1.g00150.1.sm.mkhc, Zpz_sc00620.1.g00100.1.sm.mk, Zpz_sc02649.1.g00020.1.sm.mkhc, Zpz_sc01109.1.g00120.1.sm.mk, Zpz_sc00942.1.g00100.1.am.mkhc, Zpz_sc00102.1.g00080.1.am.mk, Zpz_sc00187.1.g00240.1.am.mk, Zpz_sc00185.1.g00100.1.sm.mkhc, Zpz_sc01900.1.g00010.1.am.mk, Zpz_sc00854.1.g00280.1.am.mk, Zpz_sc01107.1.g00190.1.am.mk, Zpz_sc01221.1.g00240.1.sm.mk, Zpz_sc05945.1.g00010.1.am.mk, Zpz_sc02506.1.g00120.1.am.mk, Zpz_sc01188.1.g00070.1.sm.mk, Zpz_sc01215.1.g00080.1.am.mk, Zpz_sc00008.1.g00790.1.sm.mk, Zpz_sc01251.1.g00070.1.am.mk, Zpz_sc02582.1.g00010.1.am.mk, Zpz_sc02243.1.g00030.1.am.mkhc, Zpz_sc01337.1.g00030.1.sm.mk, Zpz_sc00001.1.g01480.1.sm.mk, Zpz_sc00890.1.g00150.1.am.mkhc,
Zpz_sc02025.1.g00020.1.sm.mkhc, Zpz_sc00792.1.g00070.1.sm.mk, Zpz_sc00385.1.g00380.1.am.mk, Zpz_sc00004.1.g01260.1.sm.mkhc, Zpz_sc01025.1.g00020.1.am.mk, Zpz_sc01008.1.g00180.1.am.mk, Zpz_sc00336.1.g00060.1.am.mk, Zpz_sc00165.1.g00410.1.am.mk, Zpz_sc08371.1.g00010.1.am.mk, Zpz_sc01747.1.g00100.1.am.mk, Zpz_sc00838.1.g00300.1.am.mkhc, Zpz_sc03204.1.g00040.1.sm.mkhc, Zpz_sc05370.1.g00020.1.sm.mk, Zpz_sc00434.1.g00320.1.am.mk, Zpz_sc01110.1.g00080.1.am.mk, Zpz_sc02998.1.g00070.1.am.mk, Zpz_sc00377.1.g00070.1.am.mk, Zpz_sc00007.1.g00070.1.am.mkhc, Zpz_sc00192.1.g00300.1.sm.mkhc, Zpz_sc00344.1.g00230.1.am.mk, Zpz_sc02330.1.g00020.1.am.mk, Zpz_sc00816.1.g00100.1.am.mk, Zpz_sc04393.1.g00040.1.am.mk, Zpz_sc01968.1.g00110.1.am.mk, Zpz_sc00916.1.g00060.1.sm.mkhc,
Zpz_sc02607.1.g00100.1.sm.mkhc, Zpz_sc02079.1.g00030.1.am.mk, Zpz_sc02183.1.g00040.1.am.mk, Zpz_sc02508.1.g00040.1.sm.mk, Zpz_sc00677.1.g00030.1.am.mk, Zpz_sc02260.1.g00040.1.sm.mkhc, Zpz_sc00528.1.g00120.1.sm.mkhc, Zpz_sc01385.1.g00070.1.am.mk, Zpz_sc00326.1.g00020.1.am.mkhc, Zpz_sc00354.1.g00020.1.am.mk, Zpz_sc00145.1.g00070.1.am.mk, Zpz_sc00444.1.g00260.1.sm.mkhc, Zpz_sc01253.1.g00090.1.sm.mk, Zpz_sc01216.1.g00170.1.sm.mk, Zpz_sc00394.1.g00020.1.am.mk, Zpz_sc01805.1.g00030.1.am.mk, Zpz_sc00809.1.g00160.1.sm.mkhc, Zpz_sc01038.1.g00040.1.es.mkhc, Zpz_sc00306.1.g00110.1.sm.mk, Zpz_sc02776.1.g00030.1.am.mk, Zpz_sc00752.1.g00080.1.am.mk, Zpz_sc00006.1.g00120.1.sm.mk, Zpz_sc00207.1.g00130.1.sm.mk, Zpz_sc00721.1.g00300.1.sm.mk, Zpz_sc00772.1.g00270.1.am.mkhc,
Zpz_sc01811.1.g00120.1.am.mk, Zpz_sc04729.1.g00030.1.sm.mk, Zpz_sc01219.1.g00050.1.sm.mk, Zpz_sc00220.1.g00230.1.sm.mk, Zpz_sc01020.1.g00040.1.sm.mkhc, Zpz_sc01668.1.g00130.1.sm.mk, Zpz_sc00355.1.g00150.1.am.mkhc, Zpz_sc02178.1.g00050.1.am.mk, Zpz_sc00001.1.g00870.1.sm.mkhc, Zpz_sc00287.1.g00180.1.es.mkhc, Zpz_sc03202.1.g00030.1.am.mk, Zpz_sc05917.1.g00020.1.am.mk, Zpz_sc05627.1.g00010.1.am.mk, Zpz_sc00644.1.g00070.1.es.mkhc, Zpz_sc05153.1.g00020.1.sm.mk, Zpz_sc00225.1.g00150.1.sm.mkhc, Zpz_sc00405.1.g00020.1.am.mk, Zpz_sc05402.1.g00010.1.sm.mk, Zpz_sc00094.1.g00080.1.am.mk, Zpz_sc04177.1.g00030.1.am.mkhc, Zpz_sc01749.1.g00060.1.am.mk, Zpz_sc00167.1.g00070.1.am.mk, Zpz_sc02871.1.g00030.1.sm.mk, Zpz_sc00721.1.g00280.1.sm.mkhc, Zpz_sc01516.1.g00200.1.sm.mkhc,
Zpz_sc02588.1.g00070.1.sm.mkhc, Zpz_sc00368.1.g00130.1.am.mk, Zpz_sc00904.1.g00100.1.sm.mkhc, Zpz_sc02666.1.g00110.1.sm.mk, Zpz_sc00040.1.g00170.1.am.mk, Zpz_sc00426.1.g00130.1.sm.mk, Zpz_sc00016.1.g00720.1.am.mk, Zpz_sc00666.1.g00170.1.am.mk, Zpz_sc05974.1.g00010.1.am.mk, Zpz_sc00064.1.g00210.1.sm.mk, Zpz_sc00987.1.g00060.1.am.mk, Zpz_sc00419.1.g00170.1.sm.mk, Zpz_sc01847.1.g00110.1.am.mk, Zpz_sc01220.1.g00160.1.am.mk, Zpz_sc00121.1.g00260.1.sm.mk, Zpz_sc03424.1.g00020.1.sm.mkhc, Zpz_sc02060.1.g00130.1.am.mk, Zpz_sc01127.1.g00050.1.am.mk, Zpz_sc01301.1.g00060.1.am.mk, Zpz_sc03656.1.g00010.1.am.mk, Zpz_sc01502.1.g00070.1.am.mk, Zpz_sc00083.1.g00300.1.am.mk, Zpz_sc02765.1.g00020.1.am.mk, Zpz_sc00264.1.g00250.1.am.mk, Zpz_sc02929.1.g00050.1.es.mkhc,
Zpz_sc02468.1.g00050.1.sm.mkhc, Zpz_sc00244.1.g00240.1.sm.mkhc, Zpz_sc00120.1.g00730.1.am.mk, Zpz_sc01622.1.g00030.1.am.mk, Zpz_sc00318.1.g00210.1.sm.mkhc, Zpz_sc00298.1.g00360.1.sm.mk, Zpz_sc00475.1.g00340.1.sm.mk, Zpz_sc00527.1.g00330.1.sm.mkhc, Zpz_sc01048.1.g00040.1.am.mk, Zpz_sc00207.1.g00180.1.am.mk, Zpz_sc01056.1.g00160.1.sm.mkhc, Zpz_sc00065.1.g00130.1.am.mk, Zpz_sc02198.1.g00010.1.am.mk, Zpz_sc01325.1.g00130.1.sm.mk, Zpz_sc00464.1.g00010.1.am.mk, Zpz_sc00069.1.g00720.1.sm.mkhc, Zpz_sc04483.1.g00010.1.sm.mk, Zpz_sc01018.1.g00040.1.sm.mkhc, Zpz_sc00581.1.g00200.1.sm.mkhc, Zpz_sc00955.1.g00130.1.am.mk, Zpz_sc00219.1.g00020.1.sm.mk, Zpz_sc03305.1.g00020.1.sm.mkhc, Zpz_sc02150.1.g00010.1.am.mk, Zpz_sc00276.1.g00110.1.am.mk, Zpz_sc00254.1.g00010.1.sm.mk,
Zpz_sc00014.1.g00160.1.am.mk, Zpz_sc04600.1.g00020.1.am.mk, Zpz_sc01099.1.g00050.1.am.mk, Zpz_sc00370.1.g00150.1.am.mk, Zpz_sc00972.1.g00060.1.sm.mk, Zpz_sc01122.1.g00190.1.sm.mk, Zpz_sc02619.1.g00070.1.sm.mkhc, Zpz_sc00123.1.g00270.1.am.mk, Zpz_sc02336.1.g00020.1.sm.mkhc, Zpz_sc00619.1.g00030.1.sm.mkhc, Zpz_sc01847.1.g00150.1.am.mk, Zpz_sc00665.1.g00180.1.sm.mkhc, Zpz_sc03527.1.g00040.1.sm.mk, Zpz_sc04425.1.g00030.1.am.mk, Zpz_sc02138.1.g00010.1.am.mk, Zpz_sc01262.1.g00010.1.sm.mkhc, Zpz_sc01918.1.g00070.1.sm.mk, Zpz_sc01245.1.g00030.1.sm.mk, Zpz_sc00377.1.g00150.1.sm.mk, Zpz_sc00416.1.g00040.1.sm.mk, Zpz_sc00239.1.g00150.1.sm.mkhc, Zpz_sc01266.1.g00080.1.sm.mk, Zpz_sc00079.1.g00230.1.sm.mk, Zpz_sc01134.1.g00080.1.am.mk, Zpz_sc03647.1.g00030.1.am.mk,
Zpz_sc00608.1.g00090.1.am.mk, Zpz_sc06130.1.g00010.1.am.mk, Zpz_sc04778.1.g00010.1.am.mk, Zpz_sc00101.1.g00060.1.am.mk, Zpz_sc00168.1.g00160.1.am.mk, Zpz_sc02970.1.g00070.1.sm.mkhc, Zpz_sc03587.1.g00040.1.sm.mk, Zpz_sc00062.1.g00550.1.sm.mkhc, Zpz_sc00511.1.g00300.1.sm.mk, Zpz_sc02207.1.g00110.1.sm.mkhc, Zpz_sc02634.1.g00070.1.am.mk, Zpz_sc00465.1.g00020.1.am.mk, Zpz_sc09907.1.g00010.1.sm.mk, Zpz_sc00109.1.g00430.1.sm.mkhc, Zpz_sc01299.1.g00020.1.am.mkhc, Zpz_sc00661.1.g00260.1.sm.mk, Zpz_sc00144.1.g00010.1.am.mk, Zpz_sc00001.1.g02470.1.sm.mk, Zpz_sc02770.1.g00110.1.am.mk, Zpz_sc00150.1.g00280.1.am.mkhc, Zpz_sc01912.1.g00050.1.sm.mkhc, Zpz_sc00480.1.g00210.1.am.mk, Zpz_sc01057.1.g00200.1.am.mk, Zpz_sc00016.1.g00960.1.am.mk, Zpz_sc00206.1.g00090.1.sm.mk,
Zpz_sc00020.1.g00180.1.sm.mk, Zpz_sc00197.1.g00130.1.sm.mkhc, Zpz_sc00687.1.g00150.1.sm.mkhc, Zpz_sc03486.1.g00030.1.am.mkhc, Zpz_sc01211.1.g00020.1.am.mk, Zpz_sc01693.1.g00030.1.sm.mk, Zpz_sc00321.1.g00190.1.sm.mk, Zpz_sc01108.1.g00090.1.am.mk, Zpz_sc06082.1.g00020.1.am.mk, Zpz_sc00322.1.g00140.1.am.mk, Zpz_sc00436.1.g00090.1.sm.mk, Zpz_sc00934.1.g00080.1.sm.mkhc, Zpz_sc00373.1.g00160.1.sm.mk, Zpz_sc00480.1.g00050.1.am.mk, Zpz_sc03577.1.g00010.1.am.mk, Zpz_sc00158.1.g00040.1.sm.mk, Zpz_sc00183.1.g00200.1.sm.mkhc, Zpz_sc00004.1.g01290.1.sm.mk, Zpz_sc00125.1.g00110.1.sm.mkhc, Zpz_sc00470.1.g00340.1.am.mk, Zpz_sc00613.1.g00080.1.sm.mk, Zpz_sc04569.1.g00040.1.sm.mk, Zpz_sc01259.1.g00100.1.sm.mkhc, Zpz_sc03005.1.g00010.1.am.mk, Zpz_sc00995.1.g00030.1.sm.mk,
Zpz_sc00366.1.g00040.1.am.mkhc, Zpz_sc01161.1.g00100.1.sm.mk, Zpz_sc04299.1.g00060.1.es.mkhc, Zpz_sc00069.1.g00800.1.am.mk, Zpz_sc01499.1.g00160.1.am.mk, Zpz_sc01528.1.g00010.1.sm.mkhc, Zpz_sc01993.1.g00030.1.am.mk, Zpz_sc00377.1.g00160.1.sm.mkhc, Zpz_sc00041.1.g00240.1.sm.mk, Zpz_sc00075.1.g00140.1.am.mk, Zpz_sc01517.1.g00100.1.am.mk, Zpz_sc00907.1.g00320.1.sm.mkhc, Zpz_sc00704.1.g00070.1.sm.mkhc, Zpz_sc02181.1.g00080.1.am.mk, Zpz_sc00096.1.g00280.1.sm.mk, Zpz_sc01753.1.g00060.1.sm.mk, Zpz_sc01259.1.g00060.1.am.mk, Zpz_sc00035.1.g00600.1.sm.mk, Zpz_sc00801.1.g00140.1.sm.mk, Zpz_sc05118.1.g00010.1.am.mk, Zpz_sc00119.1.g00440.1.am.mk, Zpz_sc00328.1.g00090.1.sm.mkhc, Zpz_sc01518.1.g00050.1.sm.mkhc, Zpz_sc00282.1.g00340.1.sm.mkhc, Zpz_sc03554.1.g00020.1.am.mk,
Zpz_sc00120.1.g00750.1.am.mk, Zpz_sc00120.1.g00080.1.am.mk, Zpz_sc05183.1.g00010.1.am.mk, Zpz_sc02015.1.g00070.1.am.mk, Zpz_sc00905.1.g00100.1.sm.mk, Zpz_sc00102.1.g00020.1.sm.mkhc, Zpz_sc02735.1.g00060.1.am.mk, Zpz_sc00714.1.g00030.1.am.mkhc, Zpz_sc00243.1.g00130.1.am.mk, Zpz_sc00942.1.g00160.1.am.mk, Zpz_sc00539.1.g00200.1.am.mk, Zpz_sc00854.1.g00230.1.am.mk, Zpz_sc01276.1.g00040.1.sm.mkhc, Zpz_sc01373.1.g00140.1.sm.mk, Zpz_sc03440.1.g00010.1.am.mk, Zpz_sc01271.1.g00160.1.sm.mk, Zpz_sc00782.1.g00090.1.sm.mkhc, Zpz_sc01703.1.g00030.1.am.mk, Zpz_sc00371.1.g00230.1.sm.mkhc, Zpz_sc00027.1.g00560.1.sm.mk, Zpz_sc01315.1.g00080.1.sm.mkhc, Zpz_sc00037.1.g00380.1.sm.mk, Zpz_sc00377.1.g00100.1.sm.mkhc, Zpz_sc00438.1.g00070.1.sm.mkhc, Zpz_sc00200.1.g00430.1.am.mk,
Zpz_sc00469.1.g00080.1.sm.mk, Zpz_sc00109.1.g00100.1.sm.mk, Zpz_sc01632.1.g00080.1.sm.mk, Zpz_sc00512.1.g00200.1.am.mk, Zpz_sc01056.1.g00210.1.am.mk, Zpz_sc00699.1.g00090.1.am.mk, Zpz_sc02315.1.g00040.1.am.mk, Zpz_sc03747.1.g00040.1.am.mk, Zpz_sc02937.1.g00040.1.am.mk, Zpz_sc02982.1.g00020.1.sm.mkhc, Zpz_sc02997.1.g00090.1.sm.mk, Zpz_sc00398.1.g00140.1.am.mk, Zpz_sc02075.1.g00020.1.sm.mk, Zpz_sc00265.1.g00060.1.am.mkhc, Zpz_sc02102.1.g00020.1.am.mkhc, Zpz_sc00087.1.g00140.1.am.mk, Zpz_sc00887.1.g00020.1.am.mk, Zpz_sc01682.1.g00040.1.am.mk, Zpz_sc02867.1.g00070.1.am.mk, Zpz_sc01046.1.g00020.1.am.mk, Zpz_sc00869.1.g00230.1.sm.mkhc, Zpz_sc00049.1.g00010.1.sm.mkhc, Zpz_sc01555.1.g00140.1.sm.mkhc, Zpz_sc00853.1.g00100.1.am.mk, Zpz_sc00143.1.g00110.1.sm.mk,
Zpz_sc00422.1.g00030.1.am.mk, Zpz_sc01556.1.g00130.1.sm.mkhc, Zpz_sc00697.1.g00350.1.am.mk, Zpz_sc00452.1.g00130.1.sm.mkhc, Zpz_sc05195.1.g00070.1.sm.mk, Zpz_sc05482.1.g00020.1.am.mk, Zpz_sc00385.1.g00160.1.am.mk, Zpz_sc01859.1.g00130.1.am.mk, Zpz_sc03986.1.g00010.1.am.mk, Zpz_sc01145.1.g00160.1.sm.mk, Zpz_sc03852.1.g00050.1.am.mk, Zpz_sc00070.1.g00200.1.sm.mk, Zpz_sc00197.1.g00170.1.sm.mkhc, Zpz_sc01552.1.g00020.1.sm.mkhc, Zpz_sc00057.1.g00030.1.am.mk, Zpz_sc00917.1.g00100.1.am.mk, Zpz_sc00645.1.g00220.1.am.mk, Zpz_sc00294.1.g00280.1.am.mk, Zpz_sc02770.1.g00010.1.am.mk, Zpz_sc04577.1.g00020.1.am.mk, Zpz_sc01229.1.g00080.1.am.mk, Zpz_sc00017.1.g01540.1.sm.mk, Zpz_sc01348.1.g00040.1.sm.mkhc, Zpz_sc01555.1.g00070.1.sm.mkhc, Zpz_sc00202.1.g00150.1.am.mk,
Zpz_sc01571.1.g00030.1.sm.mk, Zpz_sc00926.1.g00130.1.am.mkhc, Zpz_sc01739.1.g00010.1.am.mk, Zpz_sc01357.1.g00190.1.sm.mkhc, Zpz_sc03023.1.g00030.1.am.mk, Zpz_sc00341.1.g00020.1.am.mkhc, Zpz_sc00818.1.g00160.1.am.mk, Zpz_sc02254.1.g00030.1.sm.mkhc, Zpz_sc01143.1.g00010.1.am.mk, Zpz_sc00579.1.g00270.1.am.mk, Zpz_sc03227.1.g00020.1.am.mk, Zpz_sc01838.1.g00090.1.sm.mkhc, Zpz_sc00126.1.g00090.1.am.mk, Zpz_sc00036.1.g00700.1.sm.mk, Zpz_sc01108.1.g00080.1.sm.mk, Zpz_sc00623.1.g00060.1.sm.mk, Zpz_sc00037.1.g00250.1.am.mk, Zpz_sc00772.1.g00050.1.am.mk, Zpz_sc01516.1.g00120.1.am.mk, Zpz_sc03038.1.g00050.1.sm.mk, Zpz_sc00300.1.g00120.1.am.mkhc, Zpz_sc00213.1.g00060.1.sm.mk, Zpz_sc01548.1.g00060.1.sm.mk, Zpz_sc00384.1.g00110.1.sm.mk, Zpz_sc01172.1.g00010.1.sm.mk,
Zpz_sc00016.1.g01300.1.sm.mk, Zpz_sc00120.1.g00320.1.es.mkhc, Zpz_sc01020.1.g00150.1.am.mkhc, Zpz_sc02984.1.g00050.1.am.mkhc, Zpz_sc00902.1.g00020.1.sm.mkhc, Zpz_sc02119.1.g00040.1.am.mk, Zpz_sc01479.1.g00200.1.am.mk, Zpz_sc01549.1.g00080.1.sm.mkhc, Zpz_sc01349.1.g00110.1.am.mk, Zpz_sc02932.1.g00100.1.sm.mk, Zpz_sc00003.1.g01790.1.sm.mk, Zpz_sc00408.1.g00180.1.am.mk, Zpz_sc00980.1.g00080.1.am.mk, Zpz_sc00350.1.g00150.1.am.mk, Zpz_sc00853.1.g00110.1.am.mk, Zpz_sc04842.1.g00010.1.am.mk, Zpz_sc00029.1.g00440.1.sm.mkhc, Zpz_sc01335.1.g00010.1.am.mk, Zpz_sc00001.1.g03380.1.am.mk, Zpz_sc00416.1.g00130.1.am.mkhc, Zpz_sc02068.1.g00070.1.sm.mkhc, Zpz_sc01809.1.g00050.1.am.mk, Zpz_sc03511.1.g00020.1.sm.mk, Zpz_sc00604.1.g00170.1.am.mk, Zpz_sc01267.1.g00090.1.am.mk,
Zpz_sc00035.1.g00750.1.am.mk, Zpz_sc04514.1.g00020.1.am.mk, Zpz_sc00034.1.g00260.1.sm.mkhc, Zpz_sc00046.1.g00060.1.am.mk, Zpz_sc00192.1.g00150.1.sm.mk, Zpz_sc01826.1.g00020.1.am.mk, Zpz_sc00117.1.g00580.1.am.mk, Zpz_sc00117.1.g00560.1.sm.mkhc, Zpz_sc00563.1.g00160.1.am.mk, Zpz_sc00514.1.g00250.1.am.mk, Zpz_sc02009.1.g00170.1.sm.mkhc, Zpz_sc00378.1.g00030.1.am.mkhc, Zpz_sc01448.1.g00010.1.am.mk, Zpz_sc04564.1.g00010.1.am.mk, Zpz_sc01607.1.g00200.1.sm.mkhc, Zpz_sc00020.1.g01040.1.am.mk, Zpz_sc00001.1.g01010.1.am.mk, Zpz_sc03680.1.g00030.1.am.mk, Zpz_sc02582.1.g00020.1.sm.mkhc, Zpz_sc01042.1.g00270.1.am.mk, Zpz_sc03383.1.g00100.1.am.mk, Zpz_sc00109.1.g00550.1.am.mk, Zpz_sc00736.1.g00050.1.es.mkhc, Zpz_sc00663.1.g00010.1.am.mk, Zpz_sc03389.1.g00040.1.sm.mk,
Zpz_sc00143.1.g00210.1.sm.mk, Zpz_sc01176.1.g00200.1.am.mk, Zpz_sc03002.1.g00010.1.am.mk, Zpz_sc00135.1.g00090.1.sm.mkhc, Zpz_sc01739.1.g00040.1.sm.mkhc, Zpz_sc03378.1.g00060.1.sm.mk, Zpz_sc01039.1.g00100.1.sm.mkhc, Zpz_sc03236.1.g00080.1.sm.mk, Zpz_sc05228.1.g00030.1.sm.mk, Zpz_sc01891.1.g00080.1.am.mk, Zpz_sc03246.1.g00060.1.am.mk, Zpz_sc00119.1.g00200.1.am.mk, Zpz_sc01854.1.g00040.1.am.mk, Zpz_sc00095.1.g00550.1.am.mk, Zpz_sc00972.1.g00100.1.am.mk, Zpz_sc04370.1.g00040.1.sm.mkhc, Zpz_sc04280.1.g00030.1.am.mkhc, Zpz_sc00026.1.g00380.1.am.mkhc, Zpz_sc01525.1.g00070.1.sm.mk, Zpz_sc00157.1.g00090.1.sm.mk, Zpz_sc00281.1.g00410.1.am.mk, Zpz_sc00036.1.g00150.1.sm.mkhc, Zpz_sc03398.1.g00050.1.am.mk, Zpz_sc00120.1.g00300.1.am.mk, Zpz_sc01803.1.g00050.1.sm.mkhc,
Zpz_sc00772.1.g00030.1.am.mk, Zpz_sc00586.1.g00140.1.es.mkhc, Zpz_sc00102.1.g00050.1.am.mk, Zpz_sc01184.1.g00070.1.sm.mk, Zpz_sc00013.1.g01020.1.sm.mk, Zpz_sc03743.1.g00030.1.am.mk, Zpz_sc04065.1.g00030.1.am.mkhc, Zpz_sc00493.1.g00030.1.sm.mk, Zpz_sc05657.1.g00020.1.am.mk, Zpz_sc00466.1.g00060.1.sm.mkhc, Zpz_sc00066.1.g00020.1.am.mk, Zpz_sc03291.1.g00060.1.am.mkhc, Zpz_sc00941.1.g00120.1.am.mk, Zpz_sc00855.1.g00210.1.am.mk, Zpz_sc01116.1.g00050.1.am.mk, Zpz_sc02528.1.g00050.1.am.mkhc, Zpz_sc00336.1.g00160.1.sm.mkhc, Zpz_sc00208.1.g00420.1.am.mk, Zpz_sc04880.1.g00010.1.am.mk, Zpz_sc00091.1.g00310.1.am.mkhc, Zpz_sc03074.1.g00080.1.sm.mk, Zpz_sc00895.1.g00040.1.am.mk, Zpz_sc05010.1.g00050.1.am.mk, Zpz_sc01880.1.g00090.1.sm.mk, Zpz_sc00048.1.g00270.1.am.mk,
Zpz_sc02131.1.g00130.1.sm.mkhc, Zpz_sc00296.1.g00020.1.sm.mk, Zpz_sc00648.1.g00070.1.am.mk, Zpz_sc02709.1.g00070.1.sm.mkhc, Zpz_sc00411.1.g00060.1.sm.mkhc, Zpz_sc00032.1.g00180.1.am.mk, Zpz_sc00021.1.g00120.1.am.mk, Zpz_sc00576.1.g00220.1.sm.mkhc, Zpz_sc00091.1.g00370.1.am.mk, Zpz_sc00361.1.g00280.1.am.mk, Zpz_sc00557.1.g00070.1.am.mk, Zpz_sc00036.1.g00530.1.sm.mk, Zpz_sc00137.1.g00180.1.am.mk, Zpz_sc01656.1.g00030.1.sm.mk, Zpz_sc03395.1.g00010.1.am.mk, Zpz_sc00230.1.g00160.1.am.mk, Zpz_sc03279.1.g00080.1.am.mk, Zpz_sc01146.1.g00280.1.am.mk, Zpz_sc00585.1.g00170.1.am.mk, Zpz_sc01451.1.g00040.1.es.mkhc, Zpz_sc00948.1.g00110.1.am.mk, Zpz_sc00524.1.g00210.1.am.mk, Zpz_sc02232.1.g00140.1.sm.mk, Zpz_sc01790.1.g00150.1.sm.mk, Zpz_sc03612.1.g00040.1.am.mk,
Zpz_sc03417.1.g00020.1.am.mk, Zpz_sc00866.1.g00040.1.am.mk, Zpz_sc01539.1.g00160.1.sm.mkhc, Zpz_sc03089.1.g00010.1.sm.mkhc, Zpz_sc00111.1.g00650.1.sm.mk, Zpz_sc01554.1.g00070.1.am.mkhc, Zpz_sc01223.1.g00060.1.am.mk, Zpz_sc00584.1.g00070.1.am.mk, Zpz_sc00708.1.g00180.1.am.mk, Zpz_sc03678.1.g00060.1.am.mk, Zpz_sc00111.1.g00020.1.sm.mk, Zpz_sc02241.1.g00030.1.am.mk, Zpz_sc00916.1.g00010.1.am.mk, Zpz_sc05145.1.g00020.1.am.mk, Zpz_sc00341.1.g00220.1.sm.mk, Zpz_sc02071.1.g00020.1.am.mk, Zpz_sc00240.1.g00280.1.sm.mk, Zpz_sc06180.1.g00010.1.am.mkhc, Zpz_sc04364.1.g00020.1.am.mk, Zpz_sc00563.1.g00280.1.am.mk, Zpz_sc03484.1.g00080.1.am.mk, Zpz_sc00198.1.g00130.1.sm.mk, Zpz_sc03077.1.g00020.1.am.mk, Zpz_sc06224.1.g00020.1.sm.mk, Zpz_sc01893.1.g00010.1.am.mk,
Zpz_sc03294.1.g00020.1.am.mk, Zpz_sc00096.1.g00060.1.am.mk, Zpz_sc00156.1.g00050.1.am.mk, Zpz_sc04795.1.g00010.1.am.mk, Zpz_sc02236.1.g00100.1.am.mk, Zpz_sc06161.1.g00010.1.sm.mk, Zpz_sc00254.1.g00250.1.sm.mk, Zpz_sc01277.1.g00170.1.am.mkhc, Zpz_sc06406.1.g00010.1.am.mk, Zpz_sc01291.1.g00090.1.sm.mkhc, Zpz_sc00107.1.g00530.1.am.mk, Zpz_sc00586.1.g00370.1.sm.mkhc, Zpz_sc02384.1.g00040.1.am.mk, Zpz_sc00024.1.g00470.1.am.mk, Zpz_sc03633.1.g00040.1.am.mk, Zpz_sc00891.1.g00170.1.sm.mk, Zpz_sc00756.1.g00080.1.am.mkhc, Zpz_sc03474.1.g00030.1.am.mk, Zpz_sc00033.1.g00170.1.am.mk, Zpz_sc00521.1.g00110.1.sm.mkhc, Zpz_sc00294.1.g00120.1.am.mk, Zpz_sc03685.1.g00030.1.am.mk, Zpz_sc00150.1.g00140.1.am.mk, Zpz_sc02934.1.g00060.1.am.mk, Zpz_sc01382.1.g00110.1.sm.mk

Regulon: Zpz_sc03791.1.g00050.1.am.mk targets
